Pathway: Lipopolysaccharide biosynthesis - Marivivens sp. JLT3646
KEGG pathway don00540
Organism: Marivivens sp. JLT3646 (Prokaryotes > Bacteria > Alphaproteobacteria > Marivivens)
Derived from the reference map by orthology, which does not show that the pathway is active here.
Class: Metabolism > Glycan biosynthesis and metabolism

Lipopolysaccharide (LPS) is the major component of the outer membrane of Gram-negative bacteria consisting of three domains: a hydrophobic anchor called lipid A, a non-repeating core oligosaccharide (OS) and a repetitive glycan polymer called O-antigen or O-polysaccharide (O-PS). The enzymes for the biosynthesis of lipid A are well conserved among Gram-negative bacterial species. The core OS connecting lipid A with O-antigen is divided into inner and outer parts. Five core types, K-12 and R1-R4, are identified in Escherichia coli, with the common inner part composed of Kdo (ketodeoxyoctulosonic acid) and Hep (heptose) residues and the outer part made of various sugar residues. O-antigen is the most variable part used for serotyping of pathogenic Escherichia coli, where about 170 types are known. All three domains are involved in toxicity, pathogenicity, antimicrobial resistance and other activities.

KDO2-lipid A biosynthesis, Raetz pathway, LpxL-LpxM type (module M00060, partly present):
(1) UDP-N-acetyl-alpha-D-glucosamine => UDP-3-O-(3-hydroxytetradecanoyl)-N-acetylglucosamine. (3R)-3-Hydroxytetradecanoyl-[acyl-carrier protein] + UDP-N-acetyl-alpha-D-glucosamine <=> Acyl-carrier protein + UDP-3-O-(3-hydroxytetradecanoyl)-N-acetylglucosamine (R04567, EC 2.3.1.129). Catalysed by UDP-N-acetylglucosamine acyltransferase: BSK21_06960.
(2) UDP-3-O-(3-hydroxytetradecanoyl)-N-acetylglucosamine => UDP-3-O-(3-hydroxytetradecanoyl)-D-glucosamine. UDP-3-O-(3-hydroxytetradecanoyl)-N-acetylglucosamine + H2O <=> UDP-3-O-(3-hydroxytetradecanoyl)-D-glucosamine + Acetate (R04587, EC 3.5.1.108). Catalysed by UDP-3-O-[3-hydroxymyristoyl] N-acetylglucosamine deacetylase: BSK21_04320.
(3) UDP-3-O-(3-hydroxytetradecanoyl)-D-glucosamine => UDP-2,3-bis(3-hydroxytetradecanoyl)glucosamine. UDP-3-O-(3-hydroxytetradecanoyl)-D-glucosamine + (3R)-3-Hydroxytetradecanoyl-[acyl-carrier protein] <=> UDP-2,3-bis(3-hydroxytetradecanoyl)glucosamine + Acyl-carrier protein (R04550, EC 2.3.1.191). Catalysed by UDP-3-O-[3-hydroxymyristoyl] glucosamine N-acyltransferase: BSK21_07305.
(4) UDP-2,3-bis(3-hydroxytetradecanoyl)glucosamine => Lipid X. UDP-2,3-bis(3-hydroxytetradecanoyl)glucosamine + H2O <=> UMP + Lipid X (R04549, EC 3.6.1.54). Catalysed by UDP-2,3-diacylglucosamine hydrolase: BSK21_06955.
(5) UDP-2,3-bis(3-hydroxytetradecanoyl)glucosamine + Lipid X => Lipid A disaccharide. UDP-2,3-bis(3-hydroxytetradecanoyl)glucosamine + Lipid X <=> UDP + Lipid A disaccharide (R04606, EC 2.4.1.182). Catalysed by lipid-A-disaccharide synthase: BSK21_06950.
(6) Lipid A disaccharide => 2,3,2'3'-Tetrakis(3-hydroxytetradecanoyl)-D-glucosaminyl-1,6-beta-D-glucosamine 1,4'-bisphosphate. ATP + Lipid A disaccharide <=> ADP + 2,3,2'3'-Tetrakis(3-hydroxytetradecanoyl)-D-glucosaminyl-1,6-beta-D-glucosamine 1,4'-bisphosphate (R04657, EC 2.7.1.130). Catalysed by tetraacyldisaccharide 4'-kinase: BSK21_13335.
(7) 2,3,2'3'-Tetrakis(3-hydroxytetradecanoyl)-D-glucosaminyl-1,6-beta-D-glucosamine 1,4'-bisphosphate => 3-Deoxy-D-manno-octulosonyl-lipid IV(A). 2,3,2'3'-Tetrakis(3-hydroxytetradecanoyl)-D-glucosaminyl-1,6-beta-D-glucosamine 1,4'-bisphosphate + CMP-3-deoxy-D-manno-octulosonate <=> 3-Deoxy-D-manno-octulosonyl-lipid IV(A) + CMP (R04658, EC 2.4.99.12). Catalysed by 3-deoxy-D-manno-octulosonic-acid transferase: BSK21_04535, BSK21_04540, BSK21_13330, BSK21_15390.
(8) 3-Deoxy-D-manno-octulosonyl-lipid IV(A) => KDO2-lipid IVA. 3-Deoxy-D-manno-octulosonyl-lipid IV(A) + CMP-3-deoxy-D-manno-octulosonate <=> KDO2-lipid IVA + CMP (R05074, EC 2.4.99.13). Catalysed by 3-deoxy-D-manno-octulosonic-acid transferase: BSK21_04535, BSK21_04540, BSK21_13330, BSK21_15390.
(9) KDO2-lipid IVA => Lauroyl-KDO2-lipid IV(A). Dodecanoyl-[acyl-carrier protein] + KDO2-lipid IVA <=> Lauroyl-KDO2-lipid IV(A) + Acyl-carrier protein (R05146, EC 2.3.1.241). Catalysed by Kdo2-lipid IVA lauroyltransferase/acyltransferase: BSK21_07875.
(10) Lauroyl-KDO2-lipid IV(A) => KDO2-lipid A. Reaction R05075. No gene is listed for this step.

Further reactions:
Octadecanoyl-[acyl-carrier protein] + H. pylori KDO2-lipid IVA <=> Stearoyl-KDO2-lipid IVA + Acyl-carrier protein (R12193, EC 2.3.1.-). Catalysed by Kdo2-lipid IVA lauroyltransferase/acyltransferase: BSK21_07875.
3-Deoxy-D-manno-octulosonyl-lipid IV(A) + CMP-3-deoxy-D-manno-octulosonate <=> Di[3-deoxy-D-manno-octulosonyl]-lipid IV(A) + CMP (R06285, EC 2.4.99.13). Catalysed by 3-deoxy-D-manno-octulosonic-acid transferase: BSK21_04535, BSK21_04540, BSK21_13330, BSK21_15390.
